Exopolysaccharide biosynthesis - Amycolatopsis bartoniae
KEGG pathway abar00543
Organism: Amycolatopsis bartoniae (Prokaryotes > Bacteria > Actinomycetota > Amycolatopsis)
Genes are placed on KEGG's reference pathway by orthology. The organism may not use every step.
Class: Metabolism > Glycan biosynthesis and metabolism

Extracellular polysaccharides or exopolysaccharides (EPS) are diverse macromolecules synthesized by microorganisms and secreted into the surrounding environment. Major parts of biofilms for bacterial communities are formed by exopolysaccharides, such as colonic acid, alginate, Psl polysaccharide, poly-N-acetyl-glucosamine and vibrio polysaccharide. Other examples of EPSs include amylovoran and stewartan in plant-pathogenic bacteria, as well as industrially used xanthan.

## Genes
AMYBAR_001305: MraY family glycosyltransferase [K02851; EC 2.7.8.33, 2.7.8.35]
AMYBAR_006894: MBOAT family protein [K19294]
AMYBAR_005281: DapH/DapD/GlmU-related protein [K00640; EC 2.3.1.30]
